Pathway: Amino sugar and nucleotide sugar metabolism - Mya arenaria (softshell)
KEGG pathway maea00520
Organism: Mya arenaria (softshell) (Eukaryotes > Animals > other Protostomes > Mollusks)
Projected from a reference pathway through KEGG orthologs, so not all of it need apply to this organism.
Only part of this genome's gene assignments is listed here.
Class: Metabolism > Glycan biosynthesis and metabolism

UDP-GlcNAc biosynthesis, eukaryotes, Fru-6P => UDP-GlcNAc (module M00892, complete in this genome):
(1) D-Fructose 6-phosphate => D-Glucosamine 6-phosphate. L-Glutamine + D-Fructose 6-phosphate <=> L-Glutamate + D-Glucosamine 6-phosphate (R00768, EC 2.6.1.16). Catalysed by glutamine---fructose-6-phosphate transaminase (isomerizing): 128210465.
(2) D-Glucosamine 6-phosphate => N-Acetyl-D-glucosamine 6-phosphate. Acetyl-CoA + D-Glucosamine 6-phosphate <=> CoA + N-Acetyl-D-glucosamine 6-phosphate (R02058, EC 2.3.1.4). Catalysed by glucosamine-phosphate N-acetyltransferase: 128208855.
(3) N-Acetyl-D-glucosamine 6-phosphate <=> N-Acetyl-alpha-D-glucosamine 1-phosphate (R08193, EC 5.4.2.3). Catalysed by phosphoacetylglucosamine mutase: 128212030.
(4) N-Acetyl-alpha-D-glucosamine 1-phosphate => UDP-N-acetyl-alpha-D-glucosamine. UTP + N-Acetyl-alpha-D-glucosamine 1-phosphate <=> Diphosphate + UDP-N-acetyl-alpha-D-glucosamine (R00416, EC 2.7.7.23). Catalysed by UDP-N-acetylglucosamine/UDP-N-acetylgalactosamine diphosphorylase: 128231340.

UDP-Glc biosynthesis, Glc => UDP-Glc (module M00549, complete in this genome):
(1) alpha-D-Glucose => alpha-D-Glucose 6-phosphate. ATP + alpha-D-Glucose <=> ADP + alpha-D-Glucose 6-phosphate (R01786, EC 2.7.1.1). Catalysed by hexokinase: 128211358, 128236982, 128238654.
(2) alpha-D-Glucose 6-phosphate <=> D-Glucose 1-phosphate. D-Glucose 1-phosphate <=> alpha-D-Glucose 6-phosphate (R00959, EC 5.4.2.2). Catalysed by phosphoglucomutase: 128214757; phosphoglucomutase / phosphopentomutase: 128227938.
(3) D-Glucose 1-phosphate <=> UDP-glucose. UTP + D-Glucose 1-phosphate <=> Diphosphate + UDP-glucose (R00289, EC 2.7.7.9). Catalysed by UTP--glucose-1-phosphate uridylyltransferase: 128207281.

GDP-Man biosynthesis, Man => GDP-Man (module M01015, complete in this genome):
(1) D-Mannose => D-Mannose 6-phosphate. ATP + D-Mannose <=> ADP + D-Mannose 6-phosphate (R01326, EC 2.7.1.1). Catalysed by hexokinase: 128211358, 128236982, 128238654.
(2) D-Mannose 6-phosphate <=> D-Mannose 1-phosphate (R01818, EC 5.4.2.8). Catalysed by phosphomannomutase: 128209345, 128209888.
(3) D-Mannose 1-phosphate <=> GDP-mannose. GTP + D-Mannose 1-phosphate <=> Diphosphate + GDP-mannose (R00885, EC 2.7.7.13). Catalysed by mannose-1-phosphate guanylyltransferase: 128216647, 128240611.

UDP-Xyl/L-Ara biosynthesis, UDP-Glc => UDP-Xyl => UDP-L-Ala (module M00997, partly present):
(1) UDP-glucose => UDP-glucuronate. UDP-glucose + H2O + 2 NAD+ <=> UDP-glucuronate + 2 NADH + 2 H+ (R00286, EC 1.1.1.22). Catalysed by UDPglucose 6-dehydrogenase: 128228084.
(2) UDP-glucuronate => UDP-D-xylose. UDP-glucuronate <=> UDP-D-xylose + CO2 (R01384, EC 4.1.1.35). Catalysed by UDP-glucuronate decarboxylase: 128219877, 128231496.
(3) UDP-D-xylose <=> UDP-L-arabinose. Reaction R01473.

Further reactions:
N-Acetyl-alpha-D-galactosamine 1-phosphate <=> UDP-N-acetyl-D-galactosamine. UTP + N-Acetyl-alpha-D-galactosamine 1-phosphate <=> Diphosphate + UDP-N-acetyl-D-galactosamine (R10183, EC 2.7.7.83). Catalysed by UDP-N-acetylglucosamine/UDP-N-acetylgalactosamine diphosphorylase: 128231340.
N-Acetyl-D-glucosamine => N-Acetyl-D-glucosamine 6-phosphate. ATP + N-Acetyl-D-glucosamine <=> ADP + N-Acetyl-D-glucosamine 6-phosphate (R01201, EC 2.7.1.59). Catalysed by N-acetylglucosamine kinase: 128212441.
D-Fructose 6-phosphate <=> D-Mannose 6-phosphate. D-Mannose 6-phosphate <=> D-Fructose 6-phosphate (R00772, EC 5.3.1.8). Catalysed by mannose-6-phosphate isomerase: 128220635.
alpha-D-Galactose 1-phosphate <=> UDP-alpha-D-galactose. UDP-glucose + alpha-D-Galactose 1-phosphate <=> D-Glucose 1-phosphate + UDP-alpha-D-galactose (R00955, EC 2.7.7.12). Catalysed by UDPglucose--hexose-1-phosphate uridylyltransferase: 128229173.
D-Glucosamine 6-phosphate => D-Fructose 6-phosphate. D-Glucosamine 6-phosphate + H2O <=> D-Fructose 6-phosphate + Ammonia (R00765, EC 3.5.99.6). Catalysed by glucosamine-6-phosphate deaminase: 128227442.
UDP-N-acetyl-alpha-D-glucosamine => Chitin. UDP-N-acetyl-alpha-D-glucosamine + Chitin <=> UDP + Chitin (R02335, EC 2.4.1.16). Catalysed by chitin synthase: 128226286, 128233850, 128239486, 128240254.
Chitin => N-Acetyl-D-glucosamine. Chitin + H2O <=> N-Acetyl-D-glucosamine + Chitin (R01206, EC 3.2.1.14). Catalysed by chitinase: 128204505, 128204515, 128224244, 128231108, 128243465.
N-Acetyl-D-glucosamine <=> N-Acetyl-D-mannosamine (R01207, EC 5.1.3.8). Catalysed by N-acylglucosamine 2-epimerase: 128206683.
N-Acetyl-D-glucosamine 6-phosphate => D-Glucosamine 6-phosphate. N-Acetyl-D-glucosamine 6-phosphate + H2O <=> D-Glucosamine 6-phosphate + Acetate (R02059, EC 3.5.1.25). Catalysed by N-acetylglucosamine-6-phosphate deacetylase: 128227887.
D-Glucosamine => D-Glucosamine 6-phosphate. ATP + D-Glucosamine <=> ADP + D-Glucosamine 6-phosphate (R01961, EC 2.7.1.1). Catalysed by hexokinase: 128211358, 128236982, 128238654.
Chitin => Chitobiose. Chitin + H2O <=> Chitobiose + Chitin (R02334, EC 3.2.1.14). Catalysed by chitinase: 128204505, 128204515, 128224244, 128231108, 128243465.
Chitobiose => N-Acetyl-D-glucosamine. Chitobiose + H2O <=> 2 N-Acetyl-D-glucosamine (R00022, EC 3.2.1.52). Catalysed by hexosaminidase: 128242627.
alpha-D-Glucose 6-phosphate <=> beta-D-Fructose 6-phosphate (R02740, EC 5.3.1.9). Catalysed by glucose-6-phosphate isomerase: 128243229.
alpha-D-Glucose 6-phosphate <=> D-Fructose 6-phosphate (R13199, EC 5.3.1.9). Catalysed by glucose-6-phosphate isomerase: 128243229.
D-Fructose => D-Fructose 6-phosphate. ATP + D-Fructose <=> ADP + D-Fructose 6-phosphate (R00760, EC 2.7.1.1). Catalysed by hexokinase: 128211358, 128236982, 128238654.
N-Acetyl-D-galactosamine => N-Acetyl-alpha-D-galactosamine 1-phosphate. N-Acetyl-D-galactosamine + ATP <=> N-Acetyl-alpha-D-galactosamine 1-phosphate + ADP (R08967, EC 2.7.1.157). Catalysed by N-acetylgalactosamine kinase: 128229293.

Modules complete in this genome:
UDP-Glc biosynthesis, Glc => UDP-Glc (M00549)
UDP-Gal biosynthesis, Gal => UDP-Gal (M00554)
UDP-GlcNAc biosynthesis, eukaryotes, Fru-6P => UDP-GlcNAc (M00892)
UDP-GlcNAc biosynthesis, GlcNAc => UDP-GlcNAc (M01003)
GDP-Man biosynthesis, Man => GDP-Man (M01015)
GDP-Man biosynthesis, Fru-6P => GDP-Man (M01000)
